UDP-N-acetyl-alpha-D-glucosamine biosynthesis in Saccharolobus islandicus REY15A

Class: Nucleotide-sugar biosynthesis. Proteins placed by automatic annotation (unreviewed entries).

Sub-pathway: UDP-N-acetyl-alpha-D-glucosamine from N-acetyl-alpha-D-glucosamine 1-phosphate
Step 1 of 1: UDP-N-acetylglucosamine diphosphorylase (EC 2.7.7.23); glucosamine-1-phosphate N-acetyltransferase (EC 2.3.1.157). Genes: SiRe_1265 (F0NF52)
  N-acetyl-alpha-D-glucosamine 1-phosphate + UTP + H(+) = UDP-N-acetyl-alpha-D-glucosamine + diphosphate [RHEA:13509]
  alpha-D-glucosamine 1-phosphate + acetyl-CoA = N-acetyl-alpha-D-glucosamine 1-phosphate + CoA + H(+) [RHEA:13725]
